1,4-dihydroxy-2-naphthoate biosynthesis in Pengzhenrongella sicca

Class: Quinol/quinone metabolism. Proteins placed by automatic annotation (unreviewed entries).

Sub-pathway: 1,4-dihydroxy-2-naphthoate from chorismate
Step 2 of 7: 2-succinyl-5-enolpyruvyl-6-hydroxy-3-cyclohexene-1-carboxylic-acid synthase (EC 2.2.1.9). Genes: menD (J4E96_17875, A0A8A4ZHN1)
  isochorismate + 2-oxoglutarate + H(+) = 5-enolpyruvoyl-6-hydroxy-2-succinyl-cyclohex-3-ene-1-carboxylate + CO2 [RHEA:25593]
Step 4 of 7: o-succinylbenzoate synthase (EC 4.2.1.113). Genes: menC (J4E96_17880, A0A8A4ZPQ8)
  (1R,6R)-6-hydroxy-2-succinyl-cyclohexa-2,4-diene-1-carboxylate = 2-succinylbenzoate + H2O [RHEA:10196]
Step 6 of 7: 1,4-dihydroxy-2-naphthoyl-CoA synthase (EC 4.1.3.36). Genes: menB (J4E96_17885, A0A8A4ZDP0)
  2-succinylbenzoyl-CoA + H(+) = 1,4-dihydroxy-2-naphthoyl-CoA + H2O [RHEA:26562]
